Organism: Ceratophyllum demersum
Source: MapMan bin assignment (PLAZA 5.0)

Genes assigned to this bin (4):
CDE05G2680, CDE06G0384, CDE02G3191, CDE04G1519

MapMan bin: Cellular respiration > oxidative phosphorylation > cytochrome c reductase complex > peptidase component MPP heterodimer > subunit beta
Identifier: 2.4.3.3.2
Parent bin: Cellular respiration > oxidative phosphorylation > cytochrome c reductase complex > peptidase component MPP heterodimer
